Pyridoxal 5'-phosphate salvage in Notoacmeibacter marinus

Class: Cofactor metabolism. Proteins placed by automatic annotation (unreviewed entries).

Sub-pathway: pyridoxal 5'-phosphate from pyridoxine 5'-phosphate
Step 1 of 1: pyridoxal 5'-phosphate synthase (EC 1.4.3.5). Genes: pdxH (B7H23_15585, A0A231UUE3)
  pyridoxine 5'-phosphate + O2 = pyridoxal 5'-phosphate + H2O2 [RHEA:15149]
  pyridoxamine 5'-phosphate + O2 + H2O = pyridoxal 5'-phosphate + H2O2 + NH4(+) [RHEA:15817]
